A KEGG organism pathway
Organism: Methylibium petroleiphilum (Prokaryotes > Bacteria > Betaproteobacteria > Methylibium)
Projected from a reference pathway through KEGG orthologs, so not all of it need apply to this organism.

## Reaction sequence 1
1) Acetyl-[acyl-carrier protein] + Malonyl-[acyl-carrier protein] => Acetoacetyl-[acp]. Acetyl-[acyl-carrier protein] + Malonyl-[acyl-carrier protein] <=> Acetoacetyl-[acp] + CO2 + Acyl-carrier protein (R04355, EC 2.3.1.179, 2.3.1.41). Catalysed by 3-oxoacyl-[acyl-carrier-protein] synthase I: Mpe_A1324; 3-oxoacyl-[acyl-carrier-protein] synthase II: Mpe_A0640.
2) Acetoacetyl-[acp] <=> (3R)-3-Hydroxybutanoyl-[acyl-carrier protein]. (3R)-3-Hydroxybutanoyl-[acyl-carrier protein] + NADP+ <=> Acetoacetyl-[acp] + NADPH + H+ (R04533, EC 1.1.1.100). Catalysed by 3-oxoacyl-[acyl-carrier protein] reductase: Mpe_A1327, Mpe_A0638, Mpe_A3053, Mpe_A2921.
3) (3R)-3-Hydroxybutanoyl-[acyl-carrier protein] <=> But-2-enoyl-[acyl-carrier protein]. (3R)-3-Hydroxybutanoyl-[acyl-carrier protein] <=> But-2-enoyl-[acyl-carrier protein] + H2O (R04428, EC 4.2.1.59). Catalysed by 3-hydroxyacyl-[acyl-carrier-protein] dehydratase: Mpe_A1319.
4) But-2-enoyl-[acyl-carrier protein] <=> Butyryl-[acp]. Butyryl-[acp] + NAD+ <=> But-2-enoyl-[acyl-carrier protein] + NADH + H+ (R04429, EC 1.3.1.9). Catalysed by enoyl-[acyl-carrier protein] reductase I: Mpe_A1924. Alternatively: Butyryl-[acp] + NADP+ <=> But-2-enoyl-[acyl-carrier protein] + NADPH + H+ (R04430, EC 1.3.1.10). Catalysed by enoyl-[acyl-carrier protein] reductase I: Mpe_A1924.
5) Butyryl-[acp] + Malonyl-[acyl-carrier protein] => 3-Oxohexanoyl-[acp]. Butyryl-[acp] + Malonyl-[acyl-carrier protein] <=> 3-Oxohexanoyl-[acp] + CO2 + Acyl-carrier protein (R04952, EC 2.3.1.179, 2.3.1.41). Catalysed by 3-oxoacyl-[acyl-carrier-protein] synthase I: Mpe_A1324; 3-oxoacyl-[acyl-carrier-protein] synthase II: Mpe_A0640.
6) 3-Oxohexanoyl-[acp] <=> (3R)-3-Hydroxyhexanoyl-[acyl-carrier protein]. (3R)-3-Hydroxyhexanoyl-[acyl-carrier protein] + NADP+ <=> 3-Oxohexanoyl-[acp] + NADPH + H+ (R04953, EC 1.1.1.100). Catalysed by 3-oxoacyl-[acyl-carrier protein] reductase: Mpe_A1327, Mpe_A0638, Mpe_A3053, Mpe_A2921.
7) (3R)-3-Hydroxyhexanoyl-[acyl-carrier protein] <=> trans-Hex-2-enoyl-[acp]. (3R)-3-Hydroxyhexanoyl-[acyl-carrier protein] <=> trans-Hex-2-enoyl-[acp] + H2O (R04954, EC 4.2.1.59). Catalysed by 3-hydroxyacyl-[acyl-carrier-protein] dehydratase: Mpe_A1319.
8) trans-Hex-2-enoyl-[acp] <=> Hexanoyl-[acp]. Hexanoyl-[acp] + NAD+ <=> trans-Hex-2-enoyl-[acp] + NADH + H+ (R04955, EC 1.3.1.9). Catalysed by enoyl-[acyl-carrier protein] reductase I: Mpe_A1924. Alternatively: Hexanoyl-[acp] + NADP+ <=> trans-Hex-2-enoyl-[acp] + NADPH + H+ (R04956, EC 1.3.1.10). Catalysed by enoyl-[acyl-carrier protein] reductase I: Mpe_A1924.
9) Hexanoyl-[acp] + Malonyl-[acyl-carrier protein] => 3-Oxooctanoyl-[acp]. Hexanoyl-[acp] + Malonyl-[acyl-carrier protein] <=> 3-Oxooctanoyl-[acp] + CO2 + Acyl-carrier protein (R04957, EC 2.3.1.179, 2.3.1.41). Catalysed by 3-oxoacyl-[acyl-carrier-protein] synthase I: Mpe_A1324; 3-oxoacyl-[acyl-carrier-protein] synthase II: Mpe_A0640.
10) 3-Oxooctanoyl-[acp] <=> (3R)-3-Hydroxyoctanoyl-[acyl-carrier protein]. (3R)-3-Hydroxyoctanoyl-[acyl-carrier protein] + NADP+ <=> 3-Oxooctanoyl-[acp] + NADPH + H+ (R04536, EC 1.1.1.100). Catalysed by 3-oxoacyl-[acyl-carrier protein] reductase: Mpe_A1327, Mpe_A0638, Mpe_A3053, Mpe_A2921.
11) (3R)-3-Hydroxyoctanoyl-[acyl-carrier protein] <=> trans-Oct-2-enoyl-[acp]. (3R)-3-Hydroxyoctanoyl-[acyl-carrier protein] <=> trans-Oct-2-enoyl-[acp] + H2O (R04537, EC 4.2.1.59). Catalysed by 3-hydroxyacyl-[acyl-carrier-protein] dehydratase: Mpe_A1319.
12) trans-Oct-2-enoyl-[acp] <=> Octanoyl-[acp]. Octanoyl-[acp] + NAD+ <=> trans-Oct-2-enoyl-[acp] + NADH + H+ (R04958, EC 1.3.1.9). Catalysed by enoyl-[acyl-carrier protein] reductase I: Mpe_A1924. Alternatively: Octanoyl-[acp] + NADP+ <=> trans-Oct-2-enoyl-[acp] + NADPH + H+ (R04959, EC 1.3.1.10). Catalysed by enoyl-[acyl-carrier protein] reductase I: Mpe_A1924.
13) Octanoyl-[acp] + Malonyl-[acyl-carrier protein] => 3-Oxodecanoyl-[acp]. Octanoyl-[acp] + Malonyl-[acyl-carrier protein] <=> 3-Oxodecanoyl-[acp] + CO2 + Acyl-carrier protein (R04960, EC 2.3.1.179, 2.3.1.41). Catalysed by 3-oxoacyl-[acyl-carrier-protein] synthase I: Mpe_A1324; 3-oxoacyl-[acyl-carrier-protein] synthase II: Mpe_A0640.
14) 3-Oxodecanoyl-[acp] <=> (3R)-3-Hydroxydecanoyl-[acyl-carrier protein]. (3R)-3-Hydroxydecanoyl-[acyl-carrier protein] + NADP+ <=> 3-Oxodecanoyl-[acp] + NADPH (R04534, EC 1.1.1.100). Catalysed by 3-oxoacyl-[acyl-carrier protein] reductase: Mpe_A1327, Mpe_A0638, Mpe_A3053, Mpe_A2921.
15) (3R)-3-Hydroxydecanoyl-[acyl-carrier protein] <=> trans-Dec-2-enoyl-[acp]. (3R)-3-Hydroxydecanoyl-[acyl-carrier protein] <=> trans-Dec-2-enoyl-[acp] + H2O (R04535, EC 4.2.1.59). Catalysed by 3-hydroxyacyl-[acyl-carrier-protein] dehydratase: Mpe_A1319.
16) trans-Dec-2-enoyl-[acp] <=> Decanoyl-[acp]. Decanoyl-[acp] + NAD+ <=> trans-Dec-2-enoyl-[acp] + NADH + H+ (R04961, EC 1.3.1.9). Catalysed by enoyl-[acyl-carrier protein] reductase I: Mpe_A1924. Alternatively: Decanoyl-[acp] + NADP+ <=> trans-Dec-2-enoyl-[acp] + NADPH + H+ (R04962, EC 1.3.1.10). Catalysed by enoyl-[acyl-carrier protein] reductase I: Mpe_A1924.
17) Decanoyl-[acp] + Malonyl-[acyl-carrier protein] => 3-Oxododecanoyl-[acp]. Decanoyl-[acp] + Malonyl-[acyl-carrier protein] <=> 3-Oxododecanoyl-[acp] + CO2 + Acyl-carrier protein (R04963, EC 2.3.1.179, 2.3.1.41). Catalysed by 3-oxoacyl-[acyl-carrier-protein] synthase I: Mpe_A1324; 3-oxoacyl-[acyl-carrier-protein] synthase II: Mpe_A0640.
18) 3-Oxododecanoyl-[acp] <=> (3R)-3-Hydroxydodecanoyl-[acyl-carrier protein]. (3R)-3-Hydroxydodecanoyl-[acyl-carrier protein] + NADP+ <=> 3-Oxododecanoyl-[acp] + NADPH + H+ (R04964, EC 1.1.1.100). Catalysed by 3-oxoacyl-[acyl-carrier protein] reductase: Mpe_A1327, Mpe_A0638, Mpe_A3053, Mpe_A2921.
19) (3R)-3-Hydroxydodecanoyl-[acyl-carrier protein] <=> trans-Dodec-2-enoyl-[acp]. (3R)-3-Hydroxydodecanoyl-[acyl-carrier protein] <=> trans-Dodec-2-enoyl-[acp] + H2O (R04965, EC 4.2.1.59). Catalysed by 3-hydroxyacyl-[acyl-carrier-protein] dehydratase: Mpe_A1319.
20) trans-Dodec-2-enoyl-[acp] <=> Dodecanoyl-[acyl-carrier protein]. Dodecanoyl-[acyl-carrier protein] + NAD+ <=> trans-Dodec-2-enoyl-[acp] + NADH + H+ (R04724, EC 1.3.1.9). Catalysed by enoyl-[acyl-carrier protein] reductase I: Mpe_A1924. Alternatively: Dodecanoyl-[acyl-carrier protein] + NADP+ <=> trans-Dodec-2-enoyl-[acp] + NADPH + H+ (R04725, EC 1.3.1.10). Catalysed by enoyl-[acyl-carrier protein] reductase I: Mpe_A1924.
21) Dodecanoyl-[acyl-carrier protein] + Malonyl-[acyl-carrier protein] => 3-Oxotetradecanoyl-[acp]. Dodecanoyl-[acyl-carrier protein] + Malonyl-[acyl-carrier protein] <=> 3-Oxotetradecanoyl-[acp] + CO2 + Acyl-carrier protein (R04726, EC 2.3.1.179, 2.3.1.41). Catalysed by 3-oxoacyl-[acyl-carrier-protein] synthase I: Mpe_A1324; 3-oxoacyl-[acyl-carrier-protein] synthase II: Mpe_A0640.
22) 3-Oxotetradecanoyl-[acp] <=> (3R)-3-Hydroxytetradecanoyl-[acyl-carrier protein]. (3R)-3-Hydroxytetradecanoyl-[acyl-carrier protein] + NADP+ <=> 3-Oxotetradecanoyl-[acp] + NADPH + H+ (R04566, EC 1.1.1.100). Catalysed by 3-oxoacyl-[acyl-carrier protein] reductase: Mpe_A1327, Mpe_A0638, Mpe_A3053, Mpe_A2921.
23) (3R)-3-Hydroxytetradecanoyl-[acyl-carrier protein] <=> trans-Tetradec-2-enoyl-[acp]. (3R)-3-Hydroxytetradecanoyl-[acyl-carrier protein] <=> trans-Tetradec-2-enoyl-[acp] + H2O (R04568, EC 4.2.1.59). Catalysed by 3-hydroxyacyl-[acyl-carrier-protein] dehydratase: Mpe_A1319.
24) trans-Tetradec-2-enoyl-[acp] <=> Tetradecanoyl-[acp]. Tetradecanoyl-[acp] + NAD+ <=> trans-Tetradec-2-enoyl-[acp] + NADH + H+ (R04966, EC 1.3.1.9). Catalysed by enoyl-[acyl-carrier protein] reductase I: Mpe_A1924. Alternatively: Tetradecanoyl-[acp] + NADP+ <=> trans-Tetradec-2-enoyl-[acp] + NADPH + H+ (R04967, EC 1.3.1.10). Catalysed by enoyl-[acyl-carrier protein] reductase I: Mpe_A1924.
25) Tetradecanoyl-[acp] + Malonyl-[acyl-carrier protein] => 3-Oxohexadecanoyl-[acp]. Tetradecanoyl-[acp] + Malonyl-[acyl-carrier protein] <=> 3-Oxohexadecanoyl-[acp] + CO2 + Acyl-carrier protein (R04968, EC 2.3.1.179, 2.3.1.41). Catalysed by 3-oxoacyl-[acyl-carrier-protein] synthase I: Mpe_A1324; 3-oxoacyl-[acyl-carrier-protein] synthase II: Mpe_A0640.
26) 3-Oxohexadecanoyl-[acp] <=> (3R)-3-Hydroxypalmitoyl-[acyl-carrier protein]. (3R)-3-Hydroxypalmitoyl-[acyl-carrier protein] + NADP+ <=> 3-Oxohexadecanoyl-[acp] + NADPH + H+ (R04543, EC 1.1.1.100). Catalysed by 3-oxoacyl-[acyl-carrier protein] reductase: Mpe_A1327, Mpe_A0638, Mpe_A3053, Mpe_A2921.
27) (3R)-3-Hydroxypalmitoyl-[acyl-carrier protein] <=> trans-Hexadec-2-enoyl-[acp]. (3R)-3-Hydroxypalmitoyl-[acyl-carrier protein] <=> trans-Hexadec-2-enoyl-[acp] + H2O (R04544, EC 4.2.1.59). Catalysed by 3-hydroxyacyl-[acyl-carrier-protein] dehydratase: Mpe_A1319.
28) trans-Hexadec-2-enoyl-[acp] <=> Hexadecanoyl-[acp]. Hexadecanoyl-[acp] + NAD+ <=> trans-Hexadec-2-enoyl-[acp] + NADH + H+ (R04969, EC 1.3.1.9). Catalysed by enoyl-[acyl-carrier protein] reductase I: Mpe_A1924. Alternatively: Hexadecanoyl-[acp] + NADP+ <=> trans-Hexadec-2-enoyl-[acp] + NADPH + H+ (R04970, EC 1.3.1.10). Catalysed by enoyl-[acyl-carrier protein] reductase I: Mpe_A1924.

## Reaction sequence 2 (genes listed for only part of it)
1) Acetyl-CoA <=> Malonyl-CoA. ATP + Acetyl-CoA + HCO3- <=> ADP + Orthophosphate + Malonyl-CoA (R00742, EC 6.4.1.2). Catalysed by acetyl-CoA carboxylase, biotin carboxylase subunit: Mpe_A3207; acetyl-CoA carboxylase carboxyl transferase subunit alpha: Mpe_A2454; acetyl-CoA carboxylase carboxyl transferase subunit beta: Mpe_A2155; acetyl-CoA carboxylase biotin carboxyl carrier protein: Mpe_A3206.
2) Malonyl-CoA => Malonyl-[acyl-carrier protein]. Malonyl-CoA + Acyl-carrier protein <=> CoA + Malonyl-[acyl-carrier protein] (R01626, EC 2.3.1.39). Catalysed by [acyl-carrier-protein] S-malonyltransferase: Mpe_A0637, Mpe_A0788.
3) From the substrate of step 1: Acetyl-CoA => Acetyl-[acyl-carrier protein]. Reaction R01624. No gene is listed for this step.
4) Acetyl-[acyl-carrier protein] + Malonyl-[acyl-carrier protein] => Acetoacetyl-[acp]. Reaction R04355 (Mpe_A1324, Mpe_A0640), as in step 1 of reaction sequence 1.
* Alternative to steps 3-4: Acetyl-CoA + Malonyl-[acyl-carrier protein] => Acetoacetyl-[acp]. Acetyl-CoA + Malonyl-[acyl-carrier protein] <=> Acetoacetyl-[acp] + CoA + CO2 (R10707, EC 2.3.1.180). Catalysed by 3-oxoacyl-[acyl-carrier-protein] synthase III: Mpe_A0636.

## Further reactions
* Hexadecanoic acid => Palmitoyl-CoA. ATP + Hexadecanoic acid + CoA <=> AMP + Palmitoyl-CoA + Diphosphate (R01280, EC 6.2.1.3). Catalysed by long-chain-fatty-acid---CoA ligase: Mpe_A0353, Mpe_A3572, Mpe_A2687, Mpe_A2668.
* Acyl-[acyl-carrier protein] + Malonyl-[acyl-carrier protein] => 3-Oxoacyl-[acyl-carrier protein]. Acyl-[acyl-carrier protein] + Malonyl-[acyl-carrier protein] <=> 3-Oxoacyl-[acyl-carrier protein] + CO2 + Acyl-carrier protein (R02768, EC 2.3.1.179, 2.3.1.41). Catalysed by 3-oxoacyl-[acyl-carrier-protein] synthase I: Mpe_A1324; 3-oxoacyl-[acyl-carrier-protein] synthase II: Mpe_A0640.
* 3-Oxoacyl-[acyl-carrier protein] <=> (3R)-3-Hydroxyacyl-[acyl-carrier protein]. (3R)-3-Hydroxyacyl-[acyl-carrier protein] + NADP+ <=> 3-Oxoacyl-[acyl-carrier protein] + NADPH + H+ (R02767, EC 1.1.1.100). Catalysed by 3-oxoacyl-[acyl-carrier protein] reductase: Mpe_A1327, Mpe_A0638, Mpe_A3053, Mpe_A2921.
* (3R)-3-Hydroxyacyl-[acyl-carrier protein] <=> trans-2,3-Dehydroacyl-[acyl-carrier protein]. (3R)-3-Hydroxyacyl-[acyl-carrier protein] <=> trans-2,3-Dehydroacyl-[acyl-carrier protein] + H2O (R10208, EC 4.2.1.59). Catalysed by 3-hydroxyacyl-[acyl-carrier-protein] dehydratase: Mpe_A1319.
* trans-2,3-Dehydroacyl-[acyl-carrier protein] <=> Acyl-[acyl-carrier protein]. Acyl-[acyl-carrier protein] + NAD+ <=> trans-2,3-Dehydroacyl-[acyl-carrier protein] + NADH + H+ (R01403, EC 1.3.1.9). Catalysed by enoyl-[acyl-carrier protein] reductase I: Mpe_A1924.
* trans-2,3-Dehydroacyl-[acyl-carrier protein] <=> Acyl-[acyl-carrier protein]. Acyl-[acyl-carrier protein] + NADP+ <=> trans-2,3-Dehydroacyl-[acyl-carrier protein] + NADPH + H+ (R01404, EC 1.3.1.10). Catalysed by enoyl-[acyl-carrier protein] reductase I: Mpe_A1924.
* Hexadecanoyl-[acp] + Malonyl-[acyl-carrier protein] => 3-Oxostearoyl-[acp]. Hexadecanoyl-[acp] + Malonyl-[acyl-carrier protein] <=> 3-Oxostearoyl-[acp] + Acyl-carrier protein + CO2 (R07762, EC 2.3.1.179, 2.3.1.41). Catalysed by 3-oxoacyl-[acyl-carrier-protein] synthase I: Mpe_A1324; 3-oxoacyl-[acyl-carrier-protein] synthase II: Mpe_A0640.
* 3-Oxostearoyl-[acp] <=> (3R)-3-Hydroxyoctadecanoyl-[acyl-carrier protein]. 3-Oxostearoyl-[acp] + NADPH + H+ <=> (3R)-3-Hydroxyoctadecanoyl-[acyl-carrier protein] + NADP+ (R07763, EC 1.1.1.100). Catalysed by 3-oxoacyl-[acyl-carrier protein] reductase: Mpe_A1327, Mpe_A0638, Mpe_A3053, Mpe_A2921.
* (3R)-3-Hydroxyoctadecanoyl-[acyl-carrier protein] <=> (2E)-Octadecenoyl-[acp]. (3R)-3-Hydroxyoctadecanoyl-[acyl-carrier protein] <=> (2E)-Octadecenoyl-[acp] + H2O (R07764, EC 2.3.1.-, 4.2.1.-). Catalysed by 3-hydroxyacyl-[acyl-carrier-protein] dehydratase: Mpe_A1319.
* (2E)-Octadecenoyl-[acp] <=> Octadecanoyl-[acyl-carrier protein]. (2E)-Octadecenoyl-[acp] + NADH + H+ <=> Octadecanoyl-[acyl-carrier protein] + NAD+ (R07765, EC 1.3.1.9). Catalysed by enoyl-[acyl-carrier protein] reductase I: Mpe_A1924.
* Long-chain fatty acid => Long-chain acyl-CoA. ATP + Long-chain fatty acid + CoA <=> AMP + Diphosphate + Long-chain acyl-CoA (R00390, EC 6.2.1.3). Catalysed by long-chain-fatty-acid---CoA ligase: Mpe_A0353, Mpe_A3572, Mpe_A2687, Mpe_A2668.

## Compounds on the reference map, across all species
Acetyl-CoA; Malonyl-CoA; Palmitoyl-CoA; Acyl-[acyl-carrier protein]; Acyl-carrier protein; Hexadecanoic acid; Malonate; Long-chain fatty acid; 3-Oxoacyl-[acyl-carrier protein]; trans-2,3-Dehydroacyl-[acyl-carrier protein]; (9Z)-Octadecenoic acid; Oleoyl-[acyl-carrier protein]; Malonyl-[acyl-carrier protein]; (3R)-3-Hydroxyacyl-[acyl-carrier protein]; Octadecanoic acid; Decanoic acid; Dodecanoic acid; Long-chain acyl-CoA; Acetyl-[acyl-carrier protein]; Octadecanoyl-[acyl-carrier protein]; cis-Dec-3-enoyl-[acp]; But-2-enoyl-[acyl-carrier protein]; (3R)-3-Hydroxybutanoyl-[acyl-carrier protein]; (3R)-3-Hydroxydecanoyl-[acyl-carrier protein]; (3R)-3-Hydroxyoctanoyl-[acyl-carrier protein]; (3R)-3-Hydroxypalmitoyl-[acyl-carrier protein]; (3R)-3-Hydroxytetradecanoyl-[acyl-carrier protein]; Dodecanoyl-[acyl-carrier protein]; Acetoacetyl-[acp]; Butyryl-[acp]; 3-Oxohexanoyl-[acp]; (3R)-3-Hydroxyhexanoyl-[acyl-carrier protein]; trans-Hex-2-enoyl-[acp]; Hexanoyl-[acp]; 3-Oxooctanoyl-[acp]; trans-Oct-2-enoyl-[acp]; Octanoyl-[acp]; 3-Oxodecanoyl-[acp]; trans-Dec-2-enoyl-[acp]; Decanoyl-[acp]; 3-Oxododecanoyl-[acp]; (3R)-3-Hydroxydodecanoyl-[acyl-carrier protein]; trans-Dodec-2-enoyl-[acp]; 3-Oxotetradecanoyl-[acp]; trans-Tetradec-2-enoyl-[acp]; Tetradecanoyl-[acp]; 3-Oxohexadecanoyl-[acp]; trans-Hexadec-2-enoyl-[acp]; Hexadecanoyl-[acp]; Octanoic acid; Tetradecanoic acid; (9Z)-Hexadecenoic acid; 3-Oxostearoyl-[acp]; (3R)-3-Hydroxyoctadecanoyl-[acyl-carrier protein]; (2E)-Octadecenoyl-[acp]; Hexadecenoyl-[acyl-carrier protein]; Long-chain acyl-[acyl-carrier protein]; n-7 Unsaturated acyl-[acyl-carrier protein]

Name of this pathway: Fatty acid biosynthesis - Methylibium petroleiphilum
KEGG pathway mpt00061
Class: Metabolism > Lipid metabolism

## Modules complete in this genome
* beta-Oxidation, acyl-CoA synthesis (M00086)
* Fatty acid biosynthesis, initiation (M00082)
* Fatty acid biosynthesis, elongation (M00083)

## Related pathways
* Citrate cycle (TCA cycle); Fatty acid degradation; beta-Alanine metabolism; Glycerolipid metabolism; Glycerophospholipid metabolism; Pyruvate metabolism; Lipoic acid metabolism
